Gluconeogenesis in Desulforapulum autotrophicum HRM2

Genome GCF_000020365.1 (Thermodesulfobacteriota); 3 of 6 orthologous groups present.

- PpsA, Phosphoenolpyruvate synthase/pyruvate phosphate dikinase (COG0574; EC 2.7.9.1;EC 2.7.9.2): HRM2_RS01605 (WP_012662698.1, 1001 aa), HRM2_RS01720 (WP_012662719.1, 997 aa), HRM2_RS03490 (WP_012663080.1, 849 aa), HRM2_RS06160 (WP_015903142.1, 1391 aa), HRM2_RS08070 (WP_232364226.1, 837 aa), HRM2_RS11390 (WP_015904158.1, 808 aa), HRM2_RS11445 (WP_015904168.1, 903 aa), HRM2_RS18830 (WP_015905621.1, 880 aa), HRM2_RS21190 (WP_015906087.1, 733 aa), HRM2_RS22730 (WP_015906375.1, 809 aa)
- PckG, Phosphoenolpyruvate carboxykinase, GTP-dependent (COG1274; EC 4.1.1.32): HRM2_RS20315 (WP_015905906.1, 638 aa)
- FbpC, Fructose-1,6-bisphosphatase (COG3855; EC 3.1.3.11): HRM2_RS04225 (WP_012663214.1, 651 aa)
Not found in this genome: PckA (COG1866), Fbp (COG0158), SuhB (COG0483)
